Limosilactobacillus vaginalis AM_LB9
====================================

Carbohydrate-active enzymes of this genome, by CAZy family (locus or protein name [GenBank protein]).
Taxonomy ID: 1633
Lineage: cellular organisms; Bacteria; Bacillati; Bacillota; Bacilli; Lactobacillales; Lactobacillaceae; Limosilactobacillus
Glycoside Hydrolases (GH) in 12 proteins; GlycosylTransferases (GT) in 34 proteins; Carbohydrate-Binding Modules (CBM) in 8 proteins

GH2 (1): N4627_01400 [UXC69461.1]
GH13 (1): N4627_07835 (GtfA) [UXC68968.1]
GH25 (1): N4627_07000 [UXC68817.1]
GH25+CBM50 (1): N4627_05560 [UXC70091.1]
GH36 (1): N4627_00965 [UXC69389.1]
GH65 (1): N4627_00235 [UXC69263.1]
GH68 (1): N4627_00440 [UXC69300.1]
GH73 (3): N4627_08275 (fragment) [UXC70115.1]; N4627_06530 [UXC68745.1]; N4627_07315 [UXC68873.1]
GH73+CBM50+CBM50+CBM50+CBM50+CBM50 (1): N4627_08825 [UXC69155.1]
GHnc (1): N4627_05610 [UXC68575.1]
GT2 (10): N4627_05105 [UXC68488.1]; N4627_05445 (fragment) [UXC68550.1]; N4627_05440 (Asp3) (fragment) [UXC68549.1]; N4627_05125 [UXC68492.1]; N4627_05115 [UXC68490.1]; N4627_05315 [UXC68524.1]; N4627_07050 [UXC70108.1]; N4627_06985 [UXC68814.1]; N4627_05320 [UXC68525.1]; N4627_09045 [UXC69197.1]
GT4 (8): N4627_00350 (Asp1) [UXC69285.1]; N4627_06775 [UXC68778.1]; N4627_00345 (Asp1) [UXC69284.1]; N4627_06780 [UXC68779.1]; N4627_01760 [UXC69530.1]; N4627_06970 [UXC68811.1]; N4627_05310 [UXC68523.1]; N4627_05325 [UXC68526.1]
GT8 (3): N4627_04945 [UXC68458.1]; N4627_01855 [UXC69547.1]; N4627_05435 (fragment) [UXC68548.1]
GT14 (1): N4627_06990 [UXC68815.1]
GT28 (1): N4627_03380 (MurG) [UXC69809.1]
GT32 (1): N4627_05110 [UXC68489.1]
GT51 (2): N4627_05165 [UXC68498.1]; N4627_06450 [UXC68731.1]
GT111 (1): N4627_07060 [UXC68826.1]
GT113 (3): N4627_05450 (fragment) [UXC68551.1]; N4627_05455 (fragment) [UXC68552.1]; N4627_07045 [UXC68824.1]
GT119 (2): N4627_02310 [UXC69629.1]; N4627_03555 [UXC69842.1]
GT125 (1): N4627_07075 [UXC68828.1]
GTnc (1): N4627_05300 [UXC68521.1]
CBM50 (5): N4627_06650 [UXC68767.1]; N4627_04320 [UXC69987.1]; N4627_02045 [UXC69584.1]; N4627_03485 [UXC69828.1]; N4627_06670 [UXC68769.1]
CBM50+CBM50 (1): N4627_03105 [UXC69757.1]